A KEGG organism pathway
Organism: Christiangramia flava (Prokaryotes > Bacteria > Bacteroidota > Christiangramia)
Projected from a reference pathway through KEGG orthologs, so not all of it need apply to this organism.

Reaction sequence 1:
1) L-Glutamate => L-Glutamyl-tRNA(Glu). tRNA(Glu) + L-Glutamate + ATP <=> L-Glutamyl-tRNA(Glu) + Diphosphate + AMP (R05578, EC 6.1.1.17). Catalysed by glutamyl-tRNA synthetase: GRFL_1376.
2) L-Glutamyl-tRNA(Glu) => (S)-4-Amino-5-oxopentanoate. L-Glutamyl-tRNA(Glu) + NADPH + H+ <=> (S)-4-Amino-5-oxopentanoate + tRNA(Glu) + NADP+ (R04109, EC 1.2.1.70). Catalysed by glutamyl-tRNA reductase: GRFL_1300.
3) (S)-4-Amino-5-oxopentanoate => 5-Aminolevulinate. 5-Aminolevulinate <=> (S)-4-Amino-5-oxopentanoate (R02272, EC 5.4.3.8). Catalysed by glutamate-1-semialdehyde 2,1-aminomutase: GRFL_2028.
4) 5-Aminolevulinate => Porphobilinogen. 2 5-Aminolevulinate <=> Porphobilinogen + 2 H2O (R00036, EC 4.2.1.24). Catalysed by porphobilinogen synthase: GRFL_1306.
5) Porphobilinogen => Hydroxymethylbilane. 4 Porphobilinogen + H2O <=> Hydroxymethylbilane + 4 Ammonia (R00084, EC 2.5.1.61). Catalysed by hydroxymethylbilane synthase: GRFL_1301.
6) Hydroxymethylbilane => Uroporphyrinogen III. Hydroxymethylbilane <=> Uroporphyrinogen III + H2O (R03165, EC 4.2.1.75). Catalysed by uroporphyrinogen-III synthase: GRFL_1302, GRFL_1877.
7) Uroporphyrinogen III => Coproporphyrinogen III. Uroporphyrinogen III <=> Coproporphyrinogen III + 4 CO2 (R03197, EC 4.1.1.37). Catalysed by uroporphyrinogen decarboxylase: GRFL_1303.
8) Coproporphyrinogen III => Protoporphyrinogen IX. Coproporphyrinogen III + Oxygen <=> Protoporphyrinogen IX + 2 CO2 + 2 H2O (R03220, EC 1.3.3.3). Catalysed by coproporphyrinogen III oxidase: GRFL_1305. Alternatively: Coproporphyrinogen III + 2 S-Adenosyl-L-methionine <=> Protoporphyrinogen IX + 2 CO2 + 2 L-Methionine + 2 5'-Deoxyadenosine (R06895, EC 1.3.98.3). Catalysed by oxygen-independent coproporphyrinogen III oxidase: GRFL_1615.
9) Protoporphyrinogen IX => Protoporphyrin. Protoporphyrinogen IX + 3 Acceptor <=> Protoporphyrin + 3 Reduced acceptor (R12605, EC 1.3.99.-). Catalysed by protoporphyrinogen IX oxidase: GRFL_1294.
10) Protoporphyrin => Heme. Protoporphyrin + Fe2+ <=> Heme + 2 H+ (R00310, EC 4.98.1.1). Catalysed by protoporphyrin/coproporphyrin ferrochelatase: GRFL_1297.

Reaction sequence 2 (genes listed for only part of it):
1) L-Glutamyl-tRNA(Glu) => (S)-4-Amino-5-oxopentanoate. Reaction R04109 (GRFL_1300), as in step 2 of reaction sequence 1.
2) (S)-4-Amino-5-oxopentanoate => 5-Aminolevulinate. Reaction R02272 (GRFL_2028), as in step 3 of reaction sequence 1.
3) 5-Aminolevulinate => Porphobilinogen. Reaction R00036 (GRFL_1306), as in step 4 of reaction sequence 1.
4) Porphobilinogen => Hydroxymethylbilane. Reaction R00084 (GRFL_1301), as in step 5 of reaction sequence 1.
5) Hydroxymethylbilane => Uroporphyrinogen III. Reaction R03165 (GRFL_1302, GRFL_1877), as in step 6 of reaction sequence 1.
6) Uroporphyrinogen III => Precorrin 2. 2 S-Adenosyl-L-methionine + Uroporphyrinogen III <=> 2 S-Adenosyl-L-homocysteine + Precorrin 2 (R03194, EC 2.1.1.107). Catalysed by uroporphyrin-III C-methyltransferase: GRFL_2108.
7) Precorrin 2 => Sirohydrochlorin. Precorrin 2 + NAD+ <=> Sirohydrochlorin + NADH + H+ (R03947, EC 1.3.1.76). Catalysed by precorrin-2 dehydrogenase: GRFL_2109.
8) Sirohydrochlorin => Siroheme. Reaction R02864. No gene is listed for this step.

Further reactions:
* Cob(II)yrinate a,c diamide => Adenosyl cobyrinate a,c diamide. 2 ATP + 2 Cob(II)yrinate a,c diamide + [Reduced NADPH---hemoprotein reductase] <=> 2 Triphosphate + 2 Adenosyl cobyrinate a,c diamide + [Oxidized NADPH---hemoprotein reductase] (R12184, EC 2.5.1.17). Catalysed by cob(I)alamin adenosyltransferase: GRFL_2357.
* Coproporphyrin III => Fe-coproporphyrin III. Fe-coproporphyrin III + 2 H+ <=> Coproporphyrin III + Fe2+ (R11329, EC 4.99.1.9). Catalysed by protoporphyrin/coproporphyrin ferrochelatase: GRFL_1297.
* Cob(I)yrinate a,c diamide => Adenosyl cobyrinate a,c diamide. Cob(I)yrinate a,c diamide + ATP <=> Adenosyl cobyrinate a,c diamide + Triphosphate (R05220, EC 2.5.1.17). Catalysed by cob(I)alamin adenosyltransferase: GRFL_2357.
* Uroporphyrinogen I => Coproporphyrinogen I. Uroporphyrinogen I <=> Coproporphyrinogen I + 4 CO2 (R04972, EC 4.1.1.37). Catalysed by uroporphyrinogen decarboxylase: GRFL_1303.
* Protoporphyrin => Magnesium protoporphyrin. ATP + Protoporphyrin + Magnesium cation + H2O <=> ADP + Orthophosphate + Magnesium protoporphyrin + 2 H+ (R03877, EC 6.6.1.1). Catalysed by magnesium chelatase subunit I: GRFL_0063.
* Bilirubin beta-diglucuronide => D-Urobilinogen. Bilirubin beta-diglucuronide + 2 H2O + 3 Reduced acceptor <=> D-Urobilinogen + 2 D-Glucuronate + 3 Acceptor (R04979, EC 3.2.1.31). Catalysed by beta-glucuronidase: GRFL_2250.
* Heme => Heme O. Heme + H2O + trans,trans-Farnesyl diphosphate <=> Heme O + Diphosphate (R07411, EC 2.5.1.141). Catalysed by heme o synthase: GRFL_1974.
* Heme O => Heme A. Heme O + H2O + 2 Acceptor <=> Heme A + 2 Reduced acceptor (R07412, EC 1.17.99.9). Catalysed by heme a synthase: GRFL_2526.
* Cob(I)alamin => Cobamide coenzyme. ATP + Cob(I)alamin <=> Triphosphate + Cobamide coenzyme (R01492, EC 2.5.1.17). Catalysed by cob(I)alamin adenosyltransferase: GRFL_2357.
* Cobinamide => Adenosyl cobinamide. ATP + Cobinamide <=> Triphosphate + Adenosyl cobinamide (R07268, EC 2.5.1.17). Catalysed by cob(I)alamin adenosyltransferase: GRFL_2357.

This pathway is Porphyrin metabolism - Christiangramia flava.
KEGG pathway gfl00860
Class: Metabolism > Metabolism of cofactors and vitamins

Modules complete in this genome:
* Heme biosynthesis, plants and bacteria, glutamate => heme (M00121)
